Taurine and hypotaurine metabolism - Candidatus Nitrosopumilus koreensis
KEGG pathway nkr00430
Organism: Candidatus Nitrosopumilus koreensis (Prokaryotes > Archaea > Nitrososphaerota > Nitrosopumilus)
Genes are placed on KEGG's reference pathway by orthology. The organism may not use every step.
Class: Metabolism > Metabolism of other amino acids

[Reactions]
  L-Glutamate => 2-Oxoglutarate. L-Glutamate + NAD+ + H2O <=> 2-Oxoglutarate + Ammonia + NADH + H+ (R00243, EC 1.4.1.2). Catalysed by glutamate dehydrogenase: NKOR_07395.
  Taurine => 5-L-Glutamyl-taurine. (5-L-Glutamyl)-peptide + Taurine <=> Peptide + 5-L-Glutamyl-taurine (R01687, EC 2.3.2.2). Catalysed by gamma-glutamyltranspeptidase / glutathione hydrolase: NKOR_07600.
